One subsystem of Gut microbiome atlas model msp_1036, a genome-scale metabolic model of unclassified Dialister (metagenomic species pangenome msp_1036): 67 reactions.
The model file names no subsystems; reactions are grouped by the subsystem or pathway that their identifiers have in BiGG, VMH, KEGG or MetaCyc, so a group may be only a fragment of its pathway.

- H2O + ATP -> ADP + Phosphate + H+ in the cytosol. ATP phosphohydrolase (protein-secreting) (EC 3.6.1.3, 3.6.1.5, 3.6.1.8, 3.6.1.15, 3.6.3.1, 3.6.3.2, 3.6.3.3, 3.6.3.4, 3.6.3.5, 3.6.3.6, 3.6.3.7, 3.6.3.8, 3.6.3.9, 3.6.3.10, 3.6.3.11, 3.6.3.12, 3.6.3.14, 3.6.3.15, 3.6.3.16, 3.6.3.17, 3.6.3.18, 3.6.3.19, 3.6.3.20, 3.6.3.21, 3.6.3.22, 3.6.3.23, 3.6.3.24, 3.6.3.25, 3.6.3.26, 3.6.3.27, 3.6.3.28, 3.6.3.29, 3.6.3.30, 3.6.3.31, 3.6.3.32, 3.6.3.33, 3.6.3.34, 3.6.3.35, 3.6.3.36, 3.6.3.37, 3.6.3.38, 3.6.3.39, 3.6.3.40, 3.6.3.41, 3.6.3.42, 3.6.3.43, 3.6.3.44, 3.6.3.46, 3.6.3.47, 3.6.3.48, 3.6.3.49, 3.6.3.50, 3.6.3.51, 3.6.3.52, 3.6.3.53, 3.6.4.1, 3.6.4.2, 3.6.4.3, 3.6.4.4, 3.6.4.5, 3.6.4.6, 3.6.4.7, 3.6.4.8, 3.6.4.9, 3.6.4.10, 3.6.4.11, 3.6.1.-), no gene assigned.
- ATP -> PPi + cAMP in the cytosol. ATP pyrophosphate-lyase (cyclizing) (EC 4.6.1.1), no gene assigned.
- ATP + AMP <-> 2 ADP in the cytosol. ATP:AMP phosphotransferase (EC 2.7.4.3), no gene assigned.
- H2O + AMP <-> ribose-5-phosphate + Adenine in the cytosol. AMP phosphoribohydrolase (EC 3.2.2.4), no gene assigned.
- PRPP + Adenine -> PPi + AMP in the cytosol. AMP:pyrophosphate phosphoribosyltransferase (EC 2.4.2.7, 2.4.2.8), no gene assigned.
- H2O + Adenosine <-> D-Ribose + Adenine in the cytosol. Adenosine ribohydrolase (EC 3.2.2.1, 3.2.2.7, 3.2.2.8), no gene assigned.
- H2O + Guanosine <-> D-Ribose + Guanine in the cytosol. Guanosine ribohydrolase (EC 3.2.2.1, 3.2.2.8), no gene assigned.
- H2O + Inosine <-> D-Ribose + HYXN in the cytosol. Inosine ribohydrolase (EC 3.2.2.1, 3.2.2.2, 3.2.2.8), no gene assigned.
- H2O + Xanthosine <-> D-Ribose + XAN in the cytosol. Xanthosine ribohydrolase (EC 3.2.2.1, 3.2.2.8), no gene assigned.
- PRPP + XAN -> PPi + XMP in the cytosol. XMP:pyrophosphate phosphoribosyltransferase (EC 2.4.2.22, 2.4.2.8), no gene assigned.
- H2O + NAD + IMP <-> NADH + H+ + XMP in the cytosol. IMP:NAD+ oxidoreductase (EC 1.1.1.205), no gene assigned.
- ATP + NH3 + XMP <-> PPi + AMP + H+ + GMP in the cytosol. Xanthosine-5'-phosphate:ammonia ligase (AMP-forming) (EC 6.3.4.1, 6.3.5.2), no gene assigned.
- ATP + GMP <-> ADP + GDP in the cytosol. ATP:(d)GMP phosphotransferase (EC 2.7.4.8), no gene assigned.
- H2O + GMP -> Phosphate + H+ + Guanosine in the cytosol. Guanosine 5'-monophosphate phosphohydrolase (EC 3.1.3.5, 3.1.3.5), no gene assigned.
- Phosphate + H+ + Guanosine <-> Guanine + Ribose 1-phosphate in the cytosol. guanosine:orthophosphate ribosyltransferase (EC 2.4.2.1, 2.4.2.15), no gene assigned.
- PRPP + Guanine -> PPi + GMP in the cytosol. GMP:pyrophosphate phosphoribosyltransferase (EC 2.4.2.7, 2.4.2.8, 2.4.2.22), no gene assigned.
- Phosphate + H+ + Deoxyguanosine <-> Guanine + deoxyribose-1-phosphate in the cytosol. Deoxyguanosine:orthophosphate ribosyltransferase (EC 2.4.2.1, 2.4.2.4), no gene assigned.
- Phosphate + H+ + Deoxyadenosine <-> Adenine + deoxyribose-1-phosphate in the cytosol. Deoxyadenosine:orthophosphate ribosyltransferase (EC 2.4.2.1, 2.4.2.4), no gene assigned.
- Phosphate + H+ + Adenosine <-> Adenine + Ribose 1-phosphate in the cytosol. Adenosine:orthophosphate ribosyltransferase (EC 2.4.2.1), no gene assigned.
- Phosphate + H+ + Inosine <-> HYXN + Ribose 1-phosphate in the cytosol. inosine:orthophosphate ribosyltransferase (EC 2.4.2.1, 2.4.2.15), no gene assigned.
- PRPP + HYXN -> PPi + IMP in the cytosol. IMP:pyrophosphate phosphoribosyltransferase (EC 2.4.2.8), no gene assigned.
- H2O + IMP -> Phosphate + H+ + Inosine in the cytosol. Inosine 5'-monophosphate phosphohydrolase (EC 3.1.3.5, 3.1.3.5), no gene assigned.
- H2O + IMP <-> FAICAR in the cytosol. IMP 1,2-hydrolase (decyclizing) (EC 3.5.4.10), no gene assigned.
- GTP + L-Aspartate + IMP <-> Phosphate + GDP + 2 H+ + Adenylosuccinate in the cytosol. IMP:L-aspartate ligase (GDP-forming) (EC 6.3.4.4), no gene assigned.
- Adenylosuccinate <-> AMP + Fumarate in the cytosol. N6-(1,2-Dicarboxyethyl)AMP AMP-lyase (EC 4.3.2.2), no gene assigned.
- SAICAR <-> Fumarate + AICAR in the cytosol. 1-(5'-Phosphoribosyl)-5-amino-4-(N-succinocarboxamide)-imidazole (EC 4.3.2.2), no gene assigned.
- 10-Formyltetrahydrofolate + AICAR -> Tetrahydrofolate + FAICAR in the cytosol. 10-Formyltetrahydrofolate:5'-phosphoribosyl-5-amino-4- (EC 2.1.2.3), no gene assigned.
- Phosphate + H+ + Deoxyinosine <-> HYXN + deoxyribose-1-phosphate in the cytosol. Deoxyinosine:orthophosphate ribosyltransferase (EC 2.4.2.1, 2.4.2.4), no gene assigned.
- Phosphate + H+ + Xanthosine <-> XAN + Ribose 1-phosphate in the cytosol. Xanthosine:orthophosphate ribosyltransferase (EC 2.4.2.1), no gene assigned.
- H2O + ATP + L-Glutamine + XMP -> PPi + AMP + L-Glutamate + H+ + GMP in the cytosol. Xanthosine-5'-phosphate:L-glutamine amido-ligase (AMP-forming) (EC 6.3.5.2), no gene assigned.
- H2O + XMP -> Phosphate + H+ + Xanthosine in the cytosol. Xanthosine 5'-phosphate phosphohydrolase (EC 3.1.3.5, 3.1.3.5), no gene assigned.
- H2O + AMP -> Phosphate + H+ + Adenosine in the cytosol. Adenosine 5'-monophosphate phosphohydrolase (EC 3.1.3.5, 3.1.3.5), no gene assigned.
- ATP + Adenosine -> ADP + AMP in the cytosol. ATP:adenosine 5'-phosphotransferase (EC 2.7.1.20, 2.7.1.74), no gene assigned.
- ATP + GDP <-> ADP + GTP in the cytosol. ATP:nucleoside-diphosphate phosphatransferase (EC 2.7.4.6), no gene assigned.
- ATP + NDP <-> ADP + NTP in the cytosol. ATP:nucleoside-diphosphate phosphatransferase (EC 2.7.4.6), no gene assigned.
- H2O + GTP -> PPi + GMP in the cytosol. Guanosine 5'-triphosphate pyrophosphohydrolase (EC 3.6.1.8, 3.6.1.19), no gene assigned.
- ATP + GTP -> AMP + Guanosine 5'-triphosphate,3'-diphosphate in the cytosol. ATP:GTP 3'-pyrophosphotransferase (EC 2.7.6.5), no gene assigned.
- H2O + Guanosine 5'-triphosphate,3'-diphosphate -> Phosphate + H+ + Guanosine 3',5'-bis(diphosphate) in the cytosol. Guanosine 3'-diphosphate 5'-triphosphate 5'-phosphohydrolase (EC 3.6.1.11, 3.6.1.40), no gene assigned.
- GDP + Phosphoenolpyruvate -> Pyruvate + GTP in the cytosol. GTP:pyruvate O2-phosphotransferase (EC 2.7.1.40), no gene assigned.
- GTP -> PPi + cGMP in the cytosol. GTP pyrophosphate-lyase (cyclizing) (EC 4.6.1.1, 4.6.1.2), no gene assigned.
- ATP + IDP <-> ADP + ITP in the cytosol. ATP:nucleoside-diphosphate phosphatransferase (EC 2.7.4.6), no gene assigned.
- H2O + ITP -> PPi + IMP in the cytosol. Inosine 5'-triphosphate pyrophosphohydrolase (EC 3.6.1.8, 3.6.1.19), no gene assigned.
- H2O + ADPribose -> AMP + ribose-5-phosphate in the cytosol. ADPribose ribophosphohydrolase (EC 3.6.1.13), no gene assigned.
- H2O + L-Glutamine + PRPP -> PPi + L-Glutamate + 5-Phosphoribosylamine in the cytosol. 5-Phosphoribosylamine:pyrophosphate phosphoribosyltransferase (EC 2.4.2.14), no gene assigned.
- ATP + Glycine + 5-Phosphoribosylamine -> ADP + Phosphate + H+ + GAR in the cytosol. 5-Phospho-D-ribosylamine:glycine ligase (ADP-forming) (EC 6.3.4.13), no gene assigned.
- 10-Formyltetrahydrofolate + GAR -> H+ + Tetrahydrofolate + N-Formyl-GAR in the cytosol. 10-Formyltetrahydrofolate:5'-phosphoribosylglycinamide (EC 2.1.2.2), no gene assigned.
- H2O + ATP + L-Glutamine + N-Formyl-GAR -> ADP + Phosphate + L-Glutamate + H+ + 5'-Phosphoribosylformylglycinamidine in the cytosol. 5'-Phosphoribosylformylglycinamide:L-glutamine amido-ligase (EC 6.3.5.3), no gene assigned.
- ATP + 5'-Phosphoribosylformylglycinamidine <-> ADP + Phosphate + H+ + AIR in the cytosol. 2-(Formamido)-N1-(5-phosphoribosyl)acetamidine cyclo-ligase (EC 6.3.3.1), no gene assigned.
- H+ + 5'-Phosphoribosyl-4-carboxy-5-aminoimidazole <-> CO2 + AIR in the cytosol. 1-(5-Phospho-D-ribosyl)-5-amino-4-imidazolecarboxylate carboxy-lyase (EC 4.1.1.21), no gene assigned.
- H2O + XTP -> PPi + XMP in the cytosol. XTP pyrophosphohydrolase (EC 3.6.1.19), no gene assigned.
- ATP + dIDP <-> ADP + dITP in the cytosol. ATP:nucleoside-diphosphate phosphatransferase (EC 2.7.4.6), no gene assigned.
- H2O + dITP -> PPi + dIMP in the cytosol. 2'-Deoxyinosine-5'-triphosphate pyrophosphohydrolase (EC 3.6.1.19), no gene assigned.
- H2O + 2',3'-Cyclic AMP -> 3'-AMP in the cytosol. 2',3'-Cyclic AMP 3'-nucleotidohydrolase (EC 3.1.4.16), no gene assigned.
- H2O + 3'-AMP -> Phosphate + H+ + Adenosine in the cytosol. 3'-Adenosine monophosphate phosphohydrolase (EC 3.1.3.6), no gene assigned.
- PRPP + 5-Amino-4-imidazolecarboxyamide -> PPi + AICAR in the cytosol. 1-(5'-Phosphoribosyl)-5-amino-4-imidazolecarboxamide:pyrophosphate (EC 2.4.2.7), no gene assigned.
- ATP + L-Aspartate + 5'-Phosphoribosyl-4-carboxy-5-aminoimidazole -> ADP + Phosphate + 2 H+ + SAICAR in the cytosol. 1-(5-Phosphoribosyl)-5-amino-4-carboxyimidazole:L-aspartate ligase (EC 6.3.2.6), no gene assigned.
- H2O + 2',3'-Cyclic GMP -> Gp in the cytosol. 2',3'-Cyclic GMP 3'-nucleotidohydrolase (EC 3.1.4.16), no gene assigned.
- H2O + Gp -> Phosphate + H+ + Guanosine in the cytosol. Guanosine 3'-phosphate phosphohydrolase (EC 3.1.3.6), no gene assigned.
- 5'-Phosphoribosyl-4-carboxy-5-aminoimidazole -> H+ + 5-phosphoribosyl-5-carboxyaminoimidazole in the cytosol. 5-carboxyamino-1-(5-phospho-D-ribosyl)imidazole carboxymutase (EC 5.4.99.18), no gene assigned.
- GDP + trdrd -> H2O + dGDP + trdox in the cytosol. Ribonucleotide reductase: GDP (EC 1.17.4.1), no gene assigned.
- ATP + dGDP <-> ADP + dGTP in the cytosol. ATP:nucleoside-diphosphate phosphatransferase (EC 2.7.4.6), no gene assigned.
- H2O + dGTP -> PPi + dGMP in the cytosol. 2'-Deoxyguanosine 5'-triphosphate pyrophosphohydrolase (EC 3.6.1.19), no gene assigned.
- H2O + dGMP -> Phosphate + H+ + Deoxyguanosine in the cytosol. 2'-Deoxyguanosine 5'-monophosphate phosphohydrolase (EC 3.1.3.5, 3.1.3.5), no gene assigned.
- H+ + Deoxyguanosine + Triphosphate -> H2O + dGTP in the cytosol. dGTP triphosphohydrolase (EC 3.1.5.1), no gene assigned.
- ATP + dGMP <-> ADP + dGDP in the cytosol. ATP:(d)GMP phosphotransferase (EC 2.7.4.12, 2.7.4.8), no gene assigned.
- Phosphoenolpyruvate + dGDP -> Pyruvate + dGTP in the cytosol. dATP:pyruvate O2-phosphotransferase (EC 2.7.1.40), no gene assigned.
- GTP + trdrd -> H2O + dGTP + trdox in the cytosol. Ribonucleotide reductase: GTP (EC 1.17.4.2), no gene assigned.

Subsystem: Purine metabolism